Pathway: Lysine biosynthesis - Simiduia litorea
KEGG pathway slio00300
Organism: Simiduia litorea (Prokaryotes > Bacteria > other Gammaproteobacteria > Simiduia)
Derived from the reference map by orthology, which does not show that the pathway is active here.
Only part of this genome's gene assignments is listed here.
Class: Metabolism > Amino acid metabolism

Lysine biosynthesis, succinyl-DAP pathway, aspartate => lysine (module M00016, complete in this genome)
Step 1: L-Aspartate => 4-Phospho-L-aspartate. ATP + L-Aspartate <=> ADP + 4-Phospho-L-aspartate (R00480, EC 2.7.2.4). Catalysed by aspartate kinase: R50072_13440.
Step 2: 4-Phospho-L-aspartate => L-Aspartate 4-semialdehyde. L-Aspartate 4-semialdehyde + Orthophosphate + NADP+ <=> 4-Phospho-L-aspartate + NADPH + H+ (R02291, EC 1.2.1.11). Catalysed by aspartate-semialdehyde dehydrogenase: asd (R50072_15060).
Step 3: L-Aspartate 4-semialdehyde => (2S,4S)-4-Hydroxy-2,3,4,5-tetrahydrodipicolinate. L-Aspartate 4-semialdehyde + Pyruvate <=> (2S,4S)-4-Hydroxy-2,3,4,5-tetrahydrodipicolinate + H2O (R10147, EC 4.3.3.7). Catalysed by 4-hydroxy-tetrahydrodipicolinate synthase: dapA (R50072_23440).
Step 4: (2S,4S)-4-Hydroxy-2,3,4,5-tetrahydrodipicolinate => 2,3,4,5-Tetrahydrodipicolinate. 2,3,4,5-Tetrahydrodipicolinate + NAD+ + H2O <=> (2S,4S)-4-Hydroxy-2,3,4,5-tetrahydrodipicolinate + NADH + H+ (R04198, EC 1.17.1.8). Catalysed by 4-hydroxy-tetrahydrodipicolinate reductase: dapB (R50072_29580). Alternatively: 2,3,4,5-Tetrahydrodipicolinate + NADP+ + H2O <=> (2S,4S)-4-Hydroxy-2,3,4,5-tetrahydrodipicolinate + NADPH + H+ (R04199, EC 1.17.1.8). Catalysed by 4-hydroxy-tetrahydrodipicolinate reductase: dapB.
Step 5: 2,3,4,5-Tetrahydrodipicolinate => N-Succinyl-2-L-amino-6-oxoheptanedioate. Succinyl-CoA + 2,3,4,5-Tetrahydrodipicolinate + H2O <=> CoA + N-Succinyl-2-L-amino-6-oxoheptanedioate (R04365, EC 2.3.1.117). Catalysed by 2,3,4,5-tetrahydropyridine-2,6-dicarboxylate N-succinyltransferase: dapD (R50072_24310).
Step 6: N-Succinyl-2-L-amino-6-oxoheptanedioate <=> N-Succinyl-LL-2,6-diaminoheptanedioate. N-Succinyl-LL-2,6-diaminoheptanedioate + 2-Oxoglutarate <=> N-Succinyl-2-L-amino-6-oxoheptanedioate + L-Glutamate (R04475, EC 2.6.1.17). Catalysed by N-succinyldiaminopimelate aminotransferase: dapC (R50072_24270).
Step 7: N-Succinyl-LL-2,6-diaminoheptanedioate => LL-2,6-Diaminoheptanedioate. N-Succinyl-LL-2,6-diaminoheptanedioate + H2O <=> Succinate + LL-2,6-Diaminoheptanedioate (R02734, EC 3.5.1.18). Catalysed by succinyl-diaminopimelate desuccinylase: dapE (R50072_24330).
Step 8: LL-2,6-Diaminoheptanedioate <=> meso-2,6-Diaminoheptanedioate (R02735, EC 5.1.1.7). Catalysed by diaminopimelate epimerase: dapF (R50072_01420).
Step 9: meso-2,6-Diaminoheptanedioate => L-Lysine. meso-2,6-Diaminoheptanedioate <=> L-Lysine + CO2 (R00451, EC 4.1.1.20). Catalysed by diaminopimelate decarboxylase: lysA (R50072_01430).

Further reactions
- 2-Oxoadipate <=> L-2-Aminoadipate. L-2-Aminoadipate + 2-Oxoglutarate <=> 2-Oxoadipate + L-Glutamate (R01939, EC 2.6.1.39). Catalysed by 2-aminoadipate transaminase: R50072_16080.

Modules complete in this genome
- Lysine biosynthesis, succinyl-DAP pathway, aspartate => lysine (M00016)
